Organism: Intestinibacillus NTUH-41-i26, genome GCF_032769475.1 (Clostridia); 5 of 8 orthologous groups of one pathway present.

- UbiE, Ubiquinone/menaquinone biosynthesis C-methylase UbiE/MenG (COG2226): RX717_RS07280 (WP_147573713.1, 246 aa), RX717_RS11275 (WP_107631856.1, 382 aa)
- BioA, Adenosylmethionine-8-amino-7-oxononanoate aminotransferase (COG0161; EC 2.6.1.62): RX717_RS07115 (WP_107630584.1, 400 aa)
  (8S)-8-amino-7-oxononanoate + S-adenosyl-L-methionine = S-adenosyl-4-methylsulfanyl-2-oxobutanoate + (7R,8S)-7,8-diammoniononanoate
- BioD, Dethiobiotin synthetase (COG0132; EC 6.3.3.3): RX717_RS07110 (WP_054328427.1, 227 aa)
  (7R,8S)-7,8-diammoniononanoate + CO2 + ATP = (4R,5S)-dethiobiotin + ADP + phosphate + 3 H(+)
- BioB, Biotin synthase (COG0502; EC 2.8.1.6): RX717_RS07105 (WP_054328434.1, 323 aa)
  (4R,5S)-dethiobiotin + (sulfur carrier)-SH + 2 reduced [2Fe-2S]-[ferredoxin] + 2 S-adenosyl-L-methionine = (sulfur carrier)-H + biotin + 2 5'-deoxyadenosine + 2 L-methionine + 2 oxidized [2Fe-2S]-[ferredoxin]
- BirA2, Biotin-protein ligase (COG0340; EC 6.3.4.15): RX717_RS10265 (WP_316960276.1, 180 aa), RX717_RS10270 (WP_316960664.1, 176 aa)
  biotin + L-lysyl-[protein] + ATP = N(6)-biotinyl-L-lysyl-[protein] + AMP + diphosphate + H(+)
Not found in this genome: CypX (COG2124), BioW (COG1424), BioF (COG0156)

Pathway or system: Biotin biosynthesis.
